Ion transport by P-type ATPases

Organism: Caenorhabditis elegans
Source: Reactome R-CEL-936837; GO: monoatomic ion transmembrane transport (GO:0034220)

Inferred computationally, by protein orthology, from the curated human pathway; names of forms and residue numbers follow that pathway's proteins.

PMID: 15071553

Part of: Ion channel transport

Steps (the source gives no order; links and order are inferred where one step's product is used by another):

(1) P-type ATPases type IV transport internal-facing APLs to external side of the plasma membrane
Inputs: ATP [cytosol] + H2O [cytosol] + APLs [cytoplasmic side of plasma membrane]
Outputs: ADP [cytosol] + APLs [external side of plasma membrane] + Pi [cytosol]
Catalysed by: P-type ATPases type IV [plasma membrane], ATPase-coupled intramembrane lipid carrier activity (EC 7.6.2.1)
Where:
  APLs = any of PE, PS
  PE = phosphatidylethanolamine zwitterion
  PS = 3-sn-phosphatidyl-L-serine
  P-type ATPases type IV = any of tat-1, ATP8B1 (tat-2), ATP8B2 (tat-2), Homologues of ATP10A, ATP10D (tat-3), Homologues of ATP9A, ATP9B (tat-5), ATP8B3 (tat-2), ATP8B4 (tat-2), Homologues of ATP10B
  Homologues of ATP10A = any of ATP10A (tat-3), ATP10A (tat-4)
  Homologues of ATP9A = any of ATP9A (tat-5), ATP9A (tat-6)
  Homologues of ATP10B = any of ATP10B (tat-3), ATP10B (tat-4)
PMID: 15919184
Next: step 2

(2) P-type ATPase type IV subfamily transporters may mediate phospholipid transfer
Inputs: ATP [cytosol] + APLs [external side of plasma membrane] + H2O [cytosol]
Outputs: ADP [cytosol] + Pi [cytosol] + APLs [cytoplasmic side of plasma membrane]
Catalysed by: P-type ATPases type IV [plasma membrane], ATPase-coupled intramembrane lipid carrier activity (EC 7.6.2.1)
PMID: 15919184
Next: step 1

(3) ATP4A:ATP4B binds PPIs
Inputs: PPIs [extracellular region] + ATP4A:ATP4B [plasma membrane]
Outputs: ATP4AATP4B:PPIs [plasma membrane]
Where:
  PPIs = any of omeprazole, esomeprazole, pantoprazole, rabeprazole, dexlansoprazole, lansoprazole, ilaprazole, tenatoprazole
  omeprazole = omeprazole [Guide to Pharmacology:4279]
  esomeprazole = esomeprazole [Guide to Pharmacology:5488]
  pantoprazole = pantoprazole [Guide to Pharmacology:7260]
  rabeprazole = rabeprazole [Guide to Pharmacology:7290]
  dexlansoprazole = dexlansoprazole [Guide to Pharmacology:5487]
  lansoprazole = lansoprazole [Guide to Pharmacology:7208]
  ilaprazole = ilaprazole [Guide to Pharmacology:10512]
  tenatoprazole = Tenatoprazole [PubChem Compound:636411]
  ATP4A:ATP4B = complex of Homologues of ATP4A, Homologues of ATP4B
  Homologues of ATP4A = any of catp-1, catp-3, catp-2
  Homologues of ATP4B = any of nkb-1, nkb-2, nkb-3
  ATP4AATP4B:PPIs = complex of PPIs, ATP4A:ATP4B
PMID: 27840364, 27067231, 30726029, 30521213, 16700898, 20015104, 28271513, 6832622, 23205582, 25133039

(4) ATP12A:ATP4B exchanges K+ for H+
Inputs: ATP [cytosol] + H+ [cytosol] + H2O [cytosol] + K+ [extracellular region]
Outputs: ADP [cytosol] + K+ [cytosol] + H+ [extracellular region] + Pi [cytosol]
Catalysed by: ATP12A:ATP4B [plasma membrane], P-type potassium:proton transporter activity (EC 7.2.2.19)
Where:
  ATP12A:ATP4B = complex of catp-1, Homologues of ATP4B
PMID: 1656976, 8045293

(5) ATP4A:ATP4B exchanges K+ for H+
Inputs: ATP [cytosol] + H+ [cytosol] + H2O [cytosol] + K+ [extracellular region]
Outputs: ADP [cytosol] + K+ [cytosol] + H+ [extracellular region] + Pi [cytosol]
Catalysed by: ATP4A:ATP4B [plasma membrane], P-type potassium:proton transporter activity (active unit: Homologues of ATP4A) (EC 7.2.2.19)
PMID: 1656976, 2160952

(6) ATP13A2 transports cations from cytosol to lysosomal lumen
Inputs: ATP [cytosol] + H2O [cytosol] + cation [cytosol]
Outputs: ADP [cytosol] + Pi [cytosol] + cation [lysosomal lumen]
Catalysed by: Homologues of ATP13A2 [lysosomal lumen], ATPase-coupled monoatomic cation transmembrane transporter activity
Where:
  Homologues of ATP13A2 = any of ATP13A2 (catp-5), ATP13A2 (catp-6), catp-7
PMID: 22186024, 23196729

(7) ATP13A4,5 transport divalent ions from extracellular region to cytosol
Inputs: ATP [cytosol] + divalent metal cation [extracellular region] + H2O [cytosol]
Outputs: ADP [cytosol] + divalent metal cation [cytosol] + Pi [cytosol]
Catalysed by: ATP13A4, 5 [plasma membrane], ATPase-coupled monoatomic cation transmembrane transporter activity
Where:
  ATP13A4, 5 = any of Homologues of ATP13A4, Homologues of ATP13A5
  Homologues of ATP13A4 = any of ATP13A4 (catp-5), ATP13A4 (catp-6), catp-7
  Homologues of ATP13A5 = any of ATP13A5 (catp-5), ATP13A5 (catp-6), catp-7
PMID: 19345671, 15925480

(8) Sequestration of Ca2+ to dense tubular network lumen
Inputs: 2 H+ [platelet dense tubular network lumen] + 2 Ca2+ [cytosol]
Outputs: 2 H+ [cytosol] + 2 Ca2+ [platelet dense tubular network lumen]
Catalysed by: sca-1 [platelet dense tubular network membrane], P-type calcium transporter activity (EC 7.2.2.10)
PMID: 2953725, 2844796, 7702581, 12167852

(9) ATP7B transports cytosolic Cu1+ to Golgi lumen
Inputs: ATP [cytosol] + Cu1+ [cytosol] + H2O [cytosol]
Outputs: H+ [cytosol] + Cu1+ [Golgi lumen] + ADP [cytosol] + Pi [cytosol]
Catalysed by: cua-1 [Golgi membrane], P-type monovalent copper transporter activity (EC 7.2.2.8)
Where:
  Cu1+ = copper(1+)
PMID: 9307043, 40414313, 8298639, 7626145

(10) PMCA extrusion of Ca2+
Inputs: Ca2+ [cytosol]
Outputs: Ca2+ [extracellular region]
Catalysed by: PMCAs [plasma membrane], P-type calcium transporter activity (EC 7.2.2.10)
Where:
  PMCAs = any of Homologues of ATP2B1, Homologues of ATP2B2, mca-3, Homologues of ATP2B4
  Homologues of ATP2B1 = any of ATP2B1 (mca-1), mca-3, mca-2
  Homologues of ATP2B2 = any of ATP2B2 (mca-1), mca-3, mca-2
  Homologues of ATP2B4 = any of ATP2B4 (mca-1), mca-3, mca-2
PMID: 2844759, 6218823, 5961668, 15709690

(11) ATP2C1/2:Mg2+ transport cytosolic Ca2+ to Golgi lumen
Inputs: ATP [cytosol] + H2O [cytosol] + Ca2+ [cytosol]
Outputs: ADP [cytosol] + Ca2+ [Golgi lumen] + Pi [cytosol]
Catalysed by: ATP2C1/2:Mg2+ [Golgi membrane], P-type calcium transporter activity (EC 7.2.2.10)
Where:
  ATP2C1/2:Mg2+ = complex of Mg2+, pmr-1
PMID: 15831496, 10615129, 10767338

(12) ATP13A1 transports Mn2+ from cytosol to ER lumen
Inputs: ATP [cytosol] + H2O [cytosol] + Mn2+ [cytosol]
Outputs: ADP [cytosol] + Mn2+ [endoplasmic reticulum lumen] + Pi [cytosol]
Catalysed by: ATP13A1 (catp-8) [endoplasmic reticulum membrane], ABC-type manganese transporter activity (EC 7.2.2.5)
PMID: 24392018

(13) Sequestration of Ca2+ to intracellular stores
Inputs: 2 Ca2+ [cytosol] + 2 H+ [endoplasmic reticulum lumen]
Outputs: 2 H+ [cytosol] + 2 Ca2+ [endoplasmic reticulum lumen]
Catalysed by: sca-1 [endoplasmic reticulum membrane], P-type calcium transporter activity (EC 7.2.2.10)
Activators (+): CAMK2 heteromer:CALM:4xCa2+ [plasma membrane]
Where:
  CAMK2 heteromer:CALM:4xCa2+ = complex of CAMK2 heteromer, CALM1:4xCa2+
  CAMK2 heteromer = complex of 8 p-CAMK2A, p-CAMK2B, 4 p-CAMK2D, p-CAMK2G
  p-CAMK2A, p-CAMK2B = any of p-T286-CAMK2A (unc-43), p-T287-CAMK2B (unc-43)
  p-T286-CAMK2A (unc-43): with O-phospho-L-threonine at 286
  p-T287-CAMK2B (unc-43): with O-phospho-L-threonine at 287
  p-CAMK2D, p-CAMK2G = any of p-T287-CAMK2G (unc-43), p-T287-CAMK2D (unc-43)
  p-T287-CAMK2G (unc-43): with O-phospho-L-threonine at 287
  p-T287-CAMK2D (unc-43): with O-phospho-L-threonine at 287
  CALM1:4xCa2+ = complex of Homologues of CALM1, 4 Ca2+
  Homologues of CALM1 = any of cal-4, cal-2, pat-10, CALM1 (T09B4.4), CALM1 (cal-1), CALM1 (tnc-2), CALM1 (B0563.7), cal-3
PMID: 2953725, 2844796, 15754088, 7702581, 12167852, 7929371, 23362265

Participating genes (31): B0563.7, T09B4.4, cal-1, cal-2, cal-3, cal-4, catp-1, catp-2, catp-3, catp-5, catp-6, catp-7, catp-8, cua-1, mca-1, mca-2, mca-3, nkb-1, nkb-2, nkb-3, pat-10, pmr-1, sca-1, tat-1, tat-2, tat-3, tat-4, tat-5, tat-6, tnc-2, unc-43